Organism: Miscanthus sinensis
Source: MapMan bin assignment (PLAZA 5.0)

Genes assigned to this bin (50):
Misin01G148000, Misin01G243100, Misin01G303500, Misin01G348100, Misin01G511600, Misin02G114600, Misin02G294000, Misin02G353500, Misin02G488900, Misin03G013800, Misin03G208400, Misin03G242700, Misin03G358800, Misin04G244700, Misin04G253900, Misin04G378400, Misin05G088400, Misin05G124600, Misin05G133100, Misin05G133200, Misin05G279600, Misin05G304900, Misin05G359000, Misin06G107200, Misin06G116900,
Misin06G117000, Misin06G270800, Misin06G295300, Misin06G356300, Misin07G109600, Misin07G251600, Misin07G433200, Misin08G107200, Misin11G005000, Misin11G063300, Misin11G194700, Misin12G003500, Misin12G189400, Misin13G157600, Misin16G091900, Misin17G094900, Misin18G148400, Misin19G188600, Misin19G235800, MisinT128100, MisinT137200, MisinT169700, MisinT254100, MisinT304000, MisinT523100

MapMan bin: Protein homeostasis > proteolysis > serine-type peptidase activities > S54-class protease (RBL))
Identifier: 19.4.2.6
Parent bin: Protein homeostasis > proteolysis > serine-type peptidase activities
